MapMan bin: Carbohydrate metabolism > nucleotide sugar biosynthesis > UDP-D-galacturonic acid biosynthesis > salvage biosynthesis > galacturonokinase
Species: Lolium perenne
Database: MapMan bin assignment (PLAZA 5.0)
Identifier: 3.13.4.2.1
Parent bin: Carbohydrate metabolism > nucleotide sugar biosynthesis > UDP-D-galacturonic acid biosynthesis > salvage biosynthesis

Genes assigned to this bin (1):
- V3.Lp_chr2_0G20782
